Riboflavin biosynthesis in Mycobacterium ostraviense

Class: Cofactor biosynthesis. Proteins placed by automatic annotation (unreviewed entries).

Sub-pathway: 2-hydroxy-3-oxobutyl phosphate from D-ribulose 5-phosphate
Step 1 of 1: 3,4-dihydroxy-2-butanone-4-phosphate synthase (EC 4.1.99.12); GTP cyclohydrolase II (EC 3.5.4.25). Genes: ribBA (A4G28_24530, A0A163YS99)
  D-ribulose 5-phosphate = (2S)-2-hydroxy-3-oxobutyl phosphate + formate + H(+) [RHEA:18457]
  GTP + 4 H2O = 2,5-diamino-6-hydroxy-4-(5-phosphoribosylamino)-pyrimidine + formate + 2 phosphate + 3 H(+) [RHEA:23704]

Sub-pathway: 5-amino-6-(D-ribitylamino)uracil from GTP
Step 2 of 4: diaminohydroxyphosphoribosylaminopyrimidine deaminase (EC 3.5.4.26); 5-amino-6-(5-phosphoribosylamino)uracil reductase (EC 1.1.1.193). Genes: A4G28_24550 (A0A163YST7)
  2,5-diamino-6-hydroxy-4-(5-phosphoribosylamino)-pyrimidine + H2O + H(+) = 5-amino-6-(5-phospho-D-ribosylamino)uracil + NH4(+) [RHEA:21868]
  5-amino-6-(5-phospho-D-ribitylamino)uracil + NADP(+) = 5-amino-6-(5-phospho-D-ribosylamino)uracil + NADPH + H(+) [RHEA:17845]

Sub-pathway: riboflavin from 2-hydroxy-3-oxobutyl phosphate and 5-amino-6-(D-ribitylamino)uracil
Step 1 of 2: 6,7-dimethyl-8-ribityllumazine synthase (EC 2.5.1.78). Genes: ribH (A4G28_24525, A0A164AVE2)
  (2S)-2-hydroxy-3-oxobutyl phosphate + 5-amino-6-(D-ribitylamino)uracil = 6,7-dimethyl-8-(1-D-ribityl)lumazine + phosphate + 2 H2O + H(+) [RHEA:26152]
